Phospholipid biosynthesis in Candidatus Fokinia solitaria

Genome GCF_003072485.1 (Alphaproteobacteria); 6 of 8 orthologous groups present.

- PlsC, 1-acyl-sn-glycerol-3-phosphate acyltransferase (COG0204; EC 2.3.1.51): Fsol_RS00740 (WP_108673000.1, 249 aa)
  a 1-acyl-sn-glycero-3-phosphate + an acyl-CoA = a 1,2-diacyl-sn-glycero-3-phosphate + CoA
- CdsA, CDP-diglyceride synthetase (COG0575; EC 2.7.7.41): Fsol_RS03160 (WP_108673436.1, 235 aa)
  a 1,2-diacyl-sn-glycero-3-phosphate + CTP + H(+) = a CDP-1,2-diacyl-sn-glycerol + diphosphate
- Cls, Phosphatidylserine/phosphatidylglycerophosphate/cardiolipin synthase (COG1502; EC 2.7.8.8): Fsol_RS01125 (WP_158521598.1, 151 aa)
  a CDP-1,2-diacyl-sn-glycerol + L-serine = a 1,2-diacyl-sn-glycero-3-phospho-L-serine + CMP + H(+)
- Psd, Phosphatidylserine decarboxylase (COG0688; EC 4.1.1.65): Fsol_RS01530 (WP_108673144.1, 220 aa)
  a 1,2-diacyl-sn-glycero-3-phospho-L-serine + H(+) = a 1,2-diacyl-sn-glycero-3-phosphoethanolamine + CO2
- PgsA, Phosphatidylglycerophosphate synthase (COG0558; EC 2.7.8.5): Fsol_RS02260 (WP_108673277.1, 197 aa)
  a CDP-1,2-diacyl-sn-glycerol + sn-glycerol 3-phosphate = a 1,2-diacyl-sn-glycero-3-phospho-(1'-sn-glycero-3'-phosphate) + CMP + H(+)
- PgpA, Phosphatidylglycerophosphatase A (COG1267; EC 3.1.3.27): Fsol_RS02715 (WP_158521630.1, 190 aa)
  a 1,2-diacyl-sn-glycero-3-phospho-(1'-sn-glycero-3'-phosphate) + H2O = a 1,2-diacyl-sn-glycero-3-phospho-(1'-sn-glycerol) + phosphate
Not found in this genome: PlsB (COG2937), PgpB (COG0671)
